MapMan bin: Cell wall organisation > cutin and suberin > alkyl-hydrocinnamate biosynthesis
Species: Setaria italica
Database: MapMan bin assignment (PLAZA 5.0)
Identifier: 21.9.2
Parent bin: Cell wall organisation > cutin and suberin
Child terms with annotated genes: Cell wall organisation > cutin and suberin > alkyl-hydrocinnamate biosynthesis > feruroyl-coenzyme A transferase (3)

Cell wall organisation > cutin and suberin > alkyl-hydrocinnamate biosynthesis > feruroyl-coenzyme A transferase (3):
Seita.5G434700, Seita.8G128800, Seita.9G295200
